Sulfur relay system - Pantoea stewartii subsp. stewartii
KEGG pathway pstw04122
Organism: Pantoea stewartii subsp. stewartii (Prokaryotes > Bacteria > Enterobacteria > Pantoea)
The steps and any description are KEGG's general ones. This genome's genes are matched to them by orthology.
Class: Genetic Information Processing > Folding, sorting and degradation

Ubiquitin and ubiquitin-like proteins (Ubls) are signalling messengers that control many cellular functions, such as cell proliferation, apoptosis, and DNA repair. It is suggested that Ub-protein modification evolved from prokaryotic sulfurtransfer systems. Molybdenum cofactor (Moco) and thiamin are sulfur-containing cofactors whose biosynthesis includes a key sulfur transfer step that uses unique sulfur carrier proteins, MoaD and ThiS. Ubiquitin, MoaD, and ThiS are all structurally related proteins whose C-termini are activated through adenylation by homologous E1-like enzymes. s2T biosynthesis may share similar chemistry with Moco and thiamin synthesis. In Saccharomyces cerevisiae, Urm1 and Uba4 function as part of a ubl protein conjugation system, though they have sequence homology to bacterial sulfur-transfer enzymes and the ability to function in sulfur transfer.

Interactions and regulation (reference wiring, genes placed by orthology):
* DSJ_07490 [iscS] activates DSJ_07505 [TST].
* DSJ_07490 [iscS] activates DSJ_01275 [tusA].
* DSJ_01275 [tusA] activates DSJ_00570 [tusD].
* DSJ_00570 [tusD] activates DSJ_00565 [tusC] and DSJ_09805 [tusE].
* DSJ_09805 [tusE] activates DSJ_10815 [mnmA] by binding.
* moaD binds DSJ_09215 [moeB]/DSJ_25910 [moeZR].
* moaD activates moaE.
* DSJ_07490 [iscS] activates DSJ_09215 [moeB]/DSJ_25910 [moeZR].
* DSJ_00560 [tusB] activates DSJ_00565 [tusC].
* DSJ_07490 [iscS] activates DSJ_19240 [thiI].

Genes:
* DSJ_07490: IscS subfamily cysteine desulfurase [K04487; EC 2.8.1.7]
* DSJ_07505: 3-mercaptopyruvate sulfurtransferase [K01011; EC 2.8.1.1, 2.8.1.2]
* DSJ_01275: sulfurtransferase TusA [K04085; EC 2.8.1.-]
* DSJ_00560: sulfurtransferase TusB [K07237]
* DSJ_00565: sulfurtransferase TusC [K07236]
* DSJ_00570: sulfurtransferase TusD [K07235; EC 2.8.1.-]
* DSJ_09805: sulfurtransferase TusE [K11179; EC 2.8.1.-]
* DSJ_10815: tRNA 2-thiouridine(34) synthase MnmA [K00566; EC 2.8.1.13]
* moaE (DSJ_08595): molybdenum cofactor biosynthesis protein MoaE [K03635; EC 2.8.1.12]
* moaA (DSJ_08575): cyclic pyranopterin phosphate synthase [K03639; EC 4.1.99.22]
* moaD (DSJ_08590): molybdopterin synthase sulfur carrier subunit [K03636]
* DSJ_09215: molybdopterin-synthase adenylyltransferase MoeB [K21029; EC 2.7.7.80]
* DSJ_25910: thiamine biosynthesis protein ThiF [K21147; EC 2.7.7.80, 2.7.7.-, 2.8.1.11, 2.8.1.-]
* DSJ_08585: molybdenum cofactor biosynthesis protein C [K03637; EC 4.6.1.17]
* DSJ_05985: molybdopterin adenylyltransferase [K03831; EC 2.7.7.75]
* DSJ_08580: molybdenum cofactor biosynthesis protein B [K03638; EC 2.7.7.75]
* DSJ_19240: tRNA 4-thiouridine(8) synthase ThiI [K03151; EC 2.8.1.4]
* DSJ_25900: thiamine biosynthesis protein ThiS [K03154]
